Organism: Pigmentibacter JX0631, genome GCF_029873255.1 (Bdellovibrionota); 1 of 8 orthologous groups of one pathway present.

- CysK, Cysteine synthase (COG0031; EC 2.5.1.47): QEJ31_RS04295 (WP_280592543.1, 327 aa), QEJ31_RS04880 (WP_280592656.1, 350 aa), QEJ31_RS13400 (WP_280590857.1, 352 aa)
Not found in this genome: CysN (COG2895), MET3 (COG2046), CysC (COG0529), CysH (COG0175), CysJ (COG0369), CysI (COG0155), CysE (COG1045)

Pathway or system: Cysteine biosynthesis.
